Organism: Rattus norvegicus (translated from human by orthology)

Regulation collected from pathway and interaction resources:
1. E2f4 regulates transcription of [this gene product] [HTRIdb; PMID 17531812]
2. Binding partners, no direction known: Actr1a [BioGRID, HINT; PMID 12857853, 33961781]

Target: Actr10
Identifier: A0A8I6GBD2